Organism: Vigna angularis
Source: PlantRegMap
Method: promoter motif matches that lie in conserved elements or pass the FunTFBS conservation filter

Targets with a functional binding site (FunTFBS) (10):
Vang02g02040, Vang0172s00090, Vang01g02350, Vang09g06650, Vang11g07720, Vang0651s00010, Vang01g16910, Vang03g09470, Vang0819s00030, Vang0419s00100

Targets with a motif in a conserved element (47):
Vang0010ss02340, Vang0022ss01640, Vang0041ss00380, Vang0045ss00760, Vang0057ss01400, Vang0058ss00480, Vang0063ss00950, Vang0071ss00800, Vang0076s00020, Vang0109s00030, Vang0172s00120, Vang0182s00270, Vang01g02150, Vang0236s00050, Vang0236s00360, Vang0238s00220, Vang0276s00220, Vang02g03920, Vang02g08390, Vang03g03860, Vang03g06430, Vang03g10230, Vang03g11770, Vang03g13700, Vang03g13940,
Vang0447s00080, Vang04g06880, Vang04g07950, Vang04g14010, Vang05g01670, Vang05g09910, Vang0697s00080, Vang06g06920, Vang06g10260, Vang06g10740, Vang06g21130, Vang06g21460, Vang0796s00050, Vang07g00830, Vang07g06330, Vang0843s00010, Vang09g00940, Vang09g01360, Vang09g06940, Vang10g05540, Vang11g03900, Vang11g18610

Regulon: Vang0030ss00230 targets
